Urea cycle in Scyliorhinus torazame

Class: Nitrogen metabolism. Proteins placed by automatic annotation (unreviewed entries).

Sub-pathway: (N(omega)-L-arginino)succinate from L-aspartate and L-citrulline
Step 1 of 1: argininosuccinate synthase (EC 6.3.4.5). Genes: scyTo_0008073 (A0A401P304)
  L-citrulline + L-aspartate + ATP = 2-(N(omega)-L-arginino)succinate + AMP + diphosphate + H(+) [RHEA:10932]

Sub-pathway: L-ornithine and urea from L-arginine
Step 1 of 1: arginase (EC 3.5.3.1). Genes: A0A292GNA8
  L-arginine + H2O = urea + L-ornithine [RHEA:20569]

Not placed at a step:
Other members. Genes: A0A292GLJ4, scyTo_0012712 (A0A401NHE6), scyTo_0002035 (A0A401PH96)
